D-serine metabolism

Organism: Zea mays Ky21
Source: MaizeGDB_E2P2_Ky21 E2P2 pathway table (computationally predicted pathway/genome database)

Identifier: PWY-6196
Synonyms: serine racemization; D serine biosynthesis
Pathway class: D-Amino Acid Degradation; Other Amino Acid Biosynthesis
Sub-pathways: D-serine degradation
Linked pathways: L-serine -> L-serine biosynthesis I
Evidence in the reference record: experimental
References: PMID 19249065

Summary (from the reference record of this pathway):
D-Amino acids are synthesized by amino acid racemases that catalyze the racemization of L- and D-amino acids, and a number of the enzymes such as alanine, aspartate, glutamate, serine, and phenylalanine racemase have been isolated and their genes cloned from microorganisms. Serine racemase is a unique enzyme discovered in eukaryotes, which requires pyridoxal 5-phosphate (PLP) as a coenzyme [PMID 19249065]. In plants, a number of D-amino acids such as D-alanine, D-aspartate, and D-glutamate were detected in pea seedlings barley grain, blossoms of hops and tobacco leaves.

Steps:
1. L-serine <=> D-serine (EC 5.1.1.10, 5.1.1.18; 5.1.1.18-RXN)
   enzyme: amino-acid racemase, encoded by Zm00031ab077030
[D-serine degradation]
2. D-serine => 2-aminoprop-2-enoate + H2O (RXN-15581)
   no enzyme is linked to this step in the database
3. 2-aminoprop-2-enoate => 2-iminopropanoate (RXN-15124; spontaneous)
4. 2-iminopropanoate + H2O => pyruvate + ammonium (EC 3.5.99.10; RXN-15127; spontaneous)
   enzyme: 2-iminobutanoate/2-iminopropanoate deaminase, encoded by Zm00031ab336030

Genes (2): Zm00031ab077030, Zm00031ab336030
